Pathway: Exopolysaccharide biosynthesis - Corylus avellana (European hazelnut)
KEGG pathway cave00543
Organism: Corylus avellana (European hazelnut) (Eukaryotes > Plants > Eudicots > Birch family)
The steps and any description are KEGG's general ones. This genome's genes are matched to them by orthology.
Class: Metabolism > Glycan biosynthesis and metabolism

[Genes]
* SERAT1;1 (132166644): serine acetyltransferase 5 [K00640; EC 2.3.1.30]
* 132170197: serine acetyltransferase 1, chloroplastic-like [K00640; EC 2.3.1.30]
* ATSERAT3;1 (132172650): serine acetyltransferase 2-like [K00640; EC 2.3.1.30]
* 132174805: serine acetyltransferase 1, chloroplastic-like [K00640; EC 2.3.1.30]
